Gut microbiome atlas model msp_0612: Glycerolipid metabolism
Organism: unclassified Oscillospiraceae (metagenomic species pangenome msp_0612)
12 reactions.
The model file names no subsystems; reactions are grouped by the subsystem or pathway that their identifiers have in BiGG, VMH, KEGG or MetaCyc, so a group may be only a fragment of its pathway.

reaction | equation | compartment | EC | gene rule | PMID
rxn00744: ATP:glycerone phosphotransferase | ATP + Glycerone -> ADP + Glycerone-phosphate | cytosol | 2.7.1.29 | - | -
rxn00763: Glycerol:NAD+ oxidoreductase | NADH + H+ + D-Glyceraldehyde -> NAD + Glycerol | cytosol | 1.1.1.1, 1.1.1.2, 1.1.1.21, 1.1.1.72 | - | -
rxn00615: ATP:glycerol 3-phosphotransferase | ATP + Glycerol -> ADP + Glycerol-3-phosphate | cytosol | 2.7.1.30 | - | -
rxn05901: acyl-CoA:sn-glycerol-3-phosphate 1-O-acyltransferase | Glycerol-3-phosphate + Acyl-CoA -> CoA + 1-Acyl-sn-glycerol 3-phosphate | cytosol | 2.3.1.15 | - | -
rxn06140: 1-acylglycerol-3-phosphate O-acyltransferase | 1-Acyl-sn-glycerol 3-phosphate + Acyl-CoA -> CoA + 1,2-diacyl-sn-glycerol 3-phosphate | cytosol | 2.3.1.51 | - | -
rxn00765: Glycerol:NADP+ oxidoreductase | NADPH + H+ + D-Glyceraldehyde -> NADP + Glycerol | cytosol | 1.1.1.1, 1.1.1.2, 1.1.1.21, 1.1.1.72 | - | -
rxn00983: Glycerol-ester acylhydrolase | H2O + Glyceride -> Carboxylic acid + H+ + Glycerol | cytosol | 3.1.1.23, 3.1.1.79 | - | -
rxn11609: Digalactosyl-diacylglycerol galactohydrolase | H2O + DGDG -> Galactose + MGDG | cytosol | 3.2.1.22 | - | -
rxn06139: ATP:1,2-diacylglycerol 3-phosphotransferase | ATP + 1,2-Diacyl-sn-glycerol -> ADP + 1,2-diacyl-sn-glycerol 3-phosphate | cytosol | 2.7.1.107 | - | -
rxn06219: UDPglucose:1,2-diacylglycerol 3-D-glucosyltransferase | UDP-glucose + 1,2-Diacyl-sn-glycerol <-> UDP + Glcbeta1->3acyl2Gro | cytosol | 2.4.1.157 | - | -
rxn06671: Diglucosyl diacylglycerol synthase | UDP-glucose + Glcbeta1->3acyl2Gro <-> UDP + Diglucosyl-diacylglycerol | cytosol | 2.4.1.- | - | -
rxn06850: Phosphatidylglycerol:membrane-derived-oligosaccharide-D-glucose | Phosphatidylglycerol + Diglucosyl-diacylglycerol <-> 1,2-Diacyl-sn-glycerol + Glycerophosphoglycoglycerolipid | cytosol | 2.7.8.20 | - | -